A KEGG organism pathway
Organism: Citrus x clementina (clementine) (Eukaryotes > Plants > Eudicots > Rue family)
The steps and any description are KEGG's general ones. This genome's genes are matched to them by orthology.

Reactions
  5-Carboxy-2-pentenoyl-CoA => (3S)-3-Hydroxyadipyl-CoA. 5-Carboxy-2-pentenoyl-CoA + H2O <=> (3S)-3-Hydroxyadipyl-CoA (R06942, EC 4.2.1.17). Catalysed by enoyl-CoA hydratase: CICLE_v10005645mg.
  (3S)-3-Hydroxyadipyl-CoA => 3-Oxoadipyl-CoA. (3S)-3-Hydroxyadipyl-CoA + NAD+ <=> 3-Oxoadipyl-CoA + NADH + H+ (R06941, EC 1.1.1.157). Catalysed by 3-hydroxybutyryl-CoA dehydrogenase: CICLE_v10009049mg.
  Phenylpyruvate <=> L-Phenylalanine. L-Phenylalanine + 2-Oxoglutarate <=> Phenylpyruvate + L-Glutamate (R00694, EC 2.6.1.1, 2.6.1.5, 2.6.1.9). Catalysed by aspartate aminotransferase, chloroplastic: CICLE_v10008224mg; tyrosine aminotransferase: CICLE_v10015303mg, CICLE_v10015358mg, CICLE_v10015356mg, CICLE_v10017643mg, CICLE_v10008448mg, CICLE_v10015280mg, CICLE_v10015371mg; histidinol-phosphate aminotransferase: CICLE_v10001274mg; aspartate aminotransferase, cytoplasmic: CICLE_v10008274mg, CICLE_v10010704mg, CICLE_v10008489mg; aspartate aminotransferase, mitochondrial: CICLE_v10015347mg, CICLE_v10011760mg; bifunctional aspartate aminotransferase and glutamate/aspartate-prephenate aminotransferase: CICLE_v10025279mg.
  Phenylpyruvate => 2-Hydroxyphenylacetate. Phenylpyruvate + Oxygen <=> 2-Hydroxyphenylacetate + CO2 (R01372, EC 1.13.11.27). Catalysed by 4-hydroxyphenylpyruvate dioxygenase: CICLE_v10031587mg.
  Phenylpyruvate <=> 2-Hydroxy-3-phenylpropenoate (R01378, EC 5.3.2.1). Catalysed by phenylpyruvate tautomerase: CICLE_v10013125mg, CICLE_v10009962mg, CICLE_v10013158mg.
  2-Phenylacetamide => Phenylacetic acid. 2-Phenylacetamide + H2O <=> Phenylacetic acid + Ammonia (R02540, EC 3.5.1.4). Catalysed by amidase: CICLE_v10028187mg, CICLE_v10001239mg, CICLE_v10030231mg, CICLE_v10030294mg, CICLE_v10028203mg, CICLE_v10028286mg, CICLE_v10001213mg.
  L-Phenylalanine => trans-Cinnamate. L-Phenylalanine <=> trans-Cinnamate + Ammonia (R00697, EC 4.3.1.24). Catalysed by phenylalanine ammonia-lyase: CICLE_v10011175mg, CICLE_v10030821mg, CICLE_v10027912mg, CICLE_v10027913mg, CICLE_v10011134mg.
  L-Phenylalanine => Phenethylamine. L-Phenylalanine <=> Phenethylamine + CO2 (R00699, EC 4.1.1.28). Catalysed by aromatic-L-amino-acid/L-tryptophan decarboxylase: CICLE_v10014992mg, CICLE_v10033968mg, CICLE_v10025447mg, CICLE_v10025789mg, CICLE_v10000723mg, CICLE_v10025359mg, CICLE_v10020518mg, CICLE_v10018100mg.
  Phenethylamine <=> Phenylacetaldehyde. Phenethylamine + Oxygen + H2O <=> Phenylacetaldehyde + Ammonia + Hydrogen peroxide (R02613, EC 1.4.3.21). Catalysed by primary-amine oxidase: CICLE_v10004484mg, CICLE_v10006614mg, CICLE_v10018950mg, CICLE_v10019032mg, CICLE_v10030749mg, CICLE_v10004473mg, CICLE_v10004511mg, CICLE_v10006554mg.

Name of this pathway: Phenylalanine metabolism - Citrus x clementina (clementine)
KEGG pathway cic00360
Class: Metabolism > Amino acid metabolism
